Type X secretion system in Catenovulum sediminis WS1-A

Genome GCF_007289895.1 (Gammaproteobacteria); 1 of 6 orthologous groups present.

- ZliS, Type X secretion system component, combines lysozyme-like N-acetylmuramidase GH108 and peptidoglycan hydrolase domains (COG3926): FNT16_RS01555 (WP_185976657.1, 142 aa)
Not found in this genome: ChiW (COG6077), ChiX (COG6078), ChiY (COG6079), ChiZ (COG6080), LydA (COG6081)
